Terpenoid backbone biosynthesis - Psychrobacter cryohalolentis
KEGG pathway pcr00900
Organism: Psychrobacter cryohalolentis (Prokaryotes > Bacteria > other Gammaproteobacteria > Psychrobacter)
The steps and any description are KEGG's general ones. This genome's genes are matched to them by orthology.
Class: Metabolism > Metabolism of terpenoids and polyketides

Terpenoids, also known as isoprenoids, are a large class of natural products consisting of isoprene (C5) units. There are two biosynthetic pathways, the mevalonate pathway and the non-mevalonate pathway or the MEP/DOXP pathway, for the terpenoid building blocks: isopentenyl diphosphate (IPP) and dimethylallyl diphosphate (DMAPP). The action of prenyltransferases then generates higher-order building blocks: geranyl diphosphate (GPP), farsenyl diphosphate (FPP), and geranylgeranyl diphosphate (GGPP), which are the precursors of monoterpenoids (C10), sesquiterpenoids (C15), and diterpenoids (C20), respectively. Condensation of these building blocks gives rise to the precursors of sterols (C30) and carotenoids (C40). The MEP/DOXP pathway is absent in higher animals and fungi, but in green plants the MEP/DOXP and mevalonate pathways co-exist in separate cellular compartments. The MEP/DOXP pathway, operating in the plastids, is responsible for the formation of essential oil monoterpenes and linalyl acetate, some sesquiterpenes, diterpenes, and carotenoids and phytol. The mevalonate pathway, operating in the cytosol, gives rise to triterpenes, sterols, and most sesquiterpenes.

## C5 isoprenoid biosynthesis, non-mevalonate pathway (module M00096, partly present)
Step 1: D-Glyceraldehyde 3-phosphate + Pyruvate <=> 1-Deoxy-D-xylulose 5-phosphate. Pyruvate + D-Glyceraldehyde 3-phosphate <=> 1-Deoxy-D-xylulose 5-phosphate + CO2 (R05636, EC 2.2.1.7). Catalysed by 1-deoxy-D-xylulose-5-phosphate synthase: Pcryo_0245.
Step 2: 1-Deoxy-D-xylulose 5-phosphate => 2-C-Methyl-D-erythritol 4-phosphate. 2-C-Methyl-D-erythritol 4-phosphate + NADP+ <=> 1-Deoxy-D-xylulose 5-phosphate + NADPH + H+ (R05688, EC 1.1.1.267). Catalysed by 1-deoxy-D-xylulose-5-phosphate reductoisomerase: Pcryo_1710.
Step 3: 2-C-Methyl-D-erythritol 4-phosphate => 4-(Cytidine 5'-diphospho)-2-C-methyl-D-erythritol. 2-C-Methyl-D-erythritol 4-phosphate + CTP <=> 4-(Cytidine 5'-diphospho)-2-C-methyl-D-erythritol + Diphosphate (R05633, EC 2.7.7.60). Catalysed by 2-C-methyl-D-erythritol 4-phosphate cytidylyltransferase: Pcryo_1868.
Step 4: 4-(Cytidine 5'-diphospho)-2-C-methyl-D-erythritol => 2-Phospho-4-(cytidine 5'-diphospho)-2-C-methyl-D-erythritol. 4-(Cytidine 5'-diphospho)-2-C-methyl-D-erythritol + ATP <=> 2-Phospho-4-(cytidine 5'-diphospho)-2-C-methyl-D-erythritol + ADP (R05634, EC 2.7.1.148). Catalysed by 4-diphosphocytidyl-2-C-methyl-D-erythritol kinase: Pcryo_0186.
Step 5: 2-Phospho-4-(cytidine 5'-diphospho)-2-C-methyl-D-erythritol => 2-C-Methyl-D-erythritol 2,4-cyclodiphosphate. 2-Phospho-4-(cytidine 5'-diphospho)-2-C-methyl-D-erythritol <=> 2-C-Methyl-D-erythritol 2,4-cyclodiphosphate + CMP (R05637, EC 4.6.1.12). Catalysed by 2-C-methyl-D-erythritol 2,4-cyclodiphosphate synthase: Pcryo_1149.
Step 6: 2-C-Methyl-D-erythritol 2,4-cyclodiphosphate => 1-Hydroxy-2-methyl-2-butenyl 4-diphosphate. 2-C-Methyl-D-erythritol 2,4-cyclodiphosphate + 2 Reduced ferredoxin <=> 1-Hydroxy-2-methyl-2-butenyl 4-diphosphate + H2O + 2 Oxidized ferredoxin (R08689, EC 1.17.7.1). Catalysed by (E)-4-hydroxy-3-methylbut-2-enyl-diphosphate synthase: Pcryo_0652. Alternatively: 1-Hydroxy-2-methyl-2-butenyl 4-diphosphate + H2O + Oxidized flavodoxin <=> 2-C-Methyl-D-erythritol 2,4-cyclodiphosphate + Reduced flavodoxin (R10859, EC 1.17.7.3). Catalysed by (E)-4-hydroxy-3-methylbut-2-enyl-diphosphate synthase: Pcryo_0652.
Step 7: 1-Hydroxy-2-methyl-2-butenyl 4-diphosphate => Isopentenyl diphosphate. 1-Hydroxy-2-methyl-2-butenyl 4-diphosphate + 2 Reduced ferredoxin + 2 H+ <=> Isopentenyl diphosphate + 2 Oxidized ferredoxin + H2O (R05884, EC 1.17.7.4). Catalysed by 4-hydroxy-3-methylbut-2-en-1-yl diphosphate reductase: Pcryo_2002.
Step 8: Isopentenyl diphosphate <=> Dimethylallyl diphosphate. Reaction R01123. No gene is listed for this step.

## C10-C20 isoprenoid biosynthesis, bacteria (module M00364, partly present)
Step 1: Dimethylallyl diphosphate + Isopentenyl diphosphate => Geranyl diphosphate. Dimethylallyl diphosphate + Isopentenyl diphosphate <=> Diphosphate + Geranyl diphosphate (R01658, EC 2.5.1.1). Catalysed by farnesyl diphosphate synthase: Pcryo_2228.
Step 2: Geranyl diphosphate + Isopentenyl diphosphate => trans,trans-Farnesyl diphosphate. Geranyl diphosphate + Isopentenyl diphosphate <=> Diphosphate + trans,trans-Farnesyl diphosphate (R02003, EC 2.5.1.10). Catalysed by farnesyl diphosphate synthase: Pcryo_2228.
Step 3: trans,trans-Farnesyl diphosphate + Isopentenyl diphosphate => Geranylgeranyl diphosphate. Reaction R02061. No gene is listed for this step.

## Further reactions
  Acetyl-CoA <=> Acetoacetyl-CoA. 2 Acetyl-CoA <=> CoA + Acetoacetyl-CoA (R00238, EC 2.3.1.9). Catalysed by acetyl-CoA C-acetyltransferase: Pcryo_1068, Pcryo_0278, Pcryo_1538.
  1-Hydroxy-2-methyl-2-butenyl 4-diphosphate => Dimethylallyl diphosphate. Dimethylallyl diphosphate + 2 Oxidized ferredoxin + H2O <=> 1-Hydroxy-2-methyl-2-butenyl 4-diphosphate + 2 Reduced ferredoxin + 2 H+ (R08210, EC 1.17.7.4). Catalysed by 4-hydroxy-3-methylbut-2-en-1-yl diphosphate reductase: Pcryo_2002.
  trans,trans-Farnesyl diphosphate => di-trans,poly-cis-Undecaprenyl diphosphate. trans,trans-Farnesyl diphosphate + 8 Isopentenyl diphosphate <=> di-trans,poly-cis-Undecaprenyl diphosphate + 8 Diphosphate (R06447, EC 2.5.1.31). Catalysed by undecaprenyl diphosphate synthase: Pcryo_1712.
  trans,trans-Farnesyl diphosphate => all-trans-Octaprenyl diphosphate. trans,trans-Farnesyl diphosphate + 5 Isopentenyl diphosphate <=> all-trans-Octaprenyl diphosphate + 5 Diphosphate (R09248, EC 2.5.1.90). Catalysed by octaprenyl-diphosphate synthase: Pcryo_1756.
